AMP biosynthesis via de novo pathway in Chryseobacterium lacus

Class: Purine metabolism. Proteins placed by automatic annotation (unreviewed entries).

Sub-pathway: AMP from IMP
Step 1 of 2: adenylosuccinate synthase (EC 6.3.4.4). Genes: purA (DQ356_10720, A0A368MWB2)
  IMP + L-aspartate + GTP = N(6)-(1,2-dicarboxyethyl)-AMP + GDP + phosphate + 2 H(+) [RHEA:15753]
Step 2 of 2: adenylosuccinate lyase (EC 4.3.2.2). Genes: DQ356_06705 (A0A368N1S4)
  (2S)-2-[5-amino-1-(5-phospho-beta-D-ribosyl)imidazole-4-carboxamido]succinate = 5-amino-1-(5-phospho-beta-D-ribosyl)imidazole-4-carboxamide + fumarate [RHEA:23920]
  N(6)-(1,2-dicarboxyethyl)-AMP = fumarate + AMP [RHEA:16853]
